Glycine cleavage in Sulfurimonas autotrophica DSM 16294

Genome GCF_000147355.1 (Campylobacterota); 1 of 5 orthologous groups present.

- Lpd, Dihydrolipoyl dehydrogenase (COG1249; EC 1.8.1.4): SAUT_RS02435 (WP_013326291.1, 430 aa), SAUT_RS02780 (WP_013326359.1, 445 aa), SAUT_RS11545 (WP_013326269.1, 465 aa)
  N(6)-[(R)-dihydrolipoyl]-L-lysyl-[protein] + NAD(+) = N(6)-[(R)-lipoyl]-L-lysyl-[protein] + NADH + H(+)
Not found in this genome: GcvP1 (COG0403), GcvP2 (COG1003), GcvT (COG0404), GcvH (COG0509)
